Organism: Mus musculus
Source: Rat Genome Database disease ontology annotations
Evidence codes: ISO sequence orthology

Genes annotated directly (1):
- Fmn2 (formin 2): ISO from OMIM; ISO from ClinVar PMID:25480035

Disease: autosomal recessive intellectual developmental disorder 47
An autosomal recessive intellectual developmental disorder that has material basis in homozygous mutation in the FMN2 gene on chromosome 1q43.
Identifier: DOID:0081211
Synonyms: INTELLECTUAL DISABILITY, AUTOSOMAL RECESSIVE 47; Mental Retardation, Autosomal Recessive 47; MRT47
Parent terms: is a autosomal recessive intellectual developmental disorder
